Lipoprotein biosynthesis (N-acyl transfer) in Mesorhizobium loti

Class: Protein modification. Proteins placed by automatic annotation (unreviewed entries).

Member: apolipoprotein N-acyltransferase (EC 2.3.1.269). Genes: lnt (AU467_12200, A0A101KWI9), lnt (C8D77_104373, A0A8E3B491)
  N-terminal S-1,2-diacyl-sn-glyceryl-L-cysteinyl-[lipoprotein] + a glycerophospholipid = N-acyl-S-1,2-diacyl-sn-glyceryl-L-cysteinyl-[lipoprotein] + a 2-acyl-sn-glycero-3-phospholipid + H(+) [RHEA:48228]
